RNA processing
Zoysia japonica ssp. nagirizaki, MapMan bin assignment (PLAZA 5.0)

Identifier: 16
Child terms with annotated genes: RNA processing > RNA 5'-end capping (6); RNA processing > messenger ribonucleoparticle (mRNP) export (32); RNA processing > organelle machinery (67); RNA processing > pre-mRNA splicing (151); RNA processing > RNA 3'-end processing (29); RNA processing > RNA surveillance (38); RNA processing > RNA modification (82); RNA processing > ribonuclease activities (22); RNA processing > RNA chaperone activities (4); RNA processing > mRNA sequestration (38); RNA processing > mRNA silencing (21)

RNA processing > RNA 5'-end capping (6):
- Zjn_sc00003.1.g00680.1.sm.mkhc
- Zjn_sc00017.1.g00740.1.sm.mkhc
- Zjn_sc00037.1.g01740.1.sm.mkhc
- Zjn_sc00063.1.g00820.1.sm.mkhc
- Zjn_sc00109.1.g00130.1.am.mkhc
- Zjn_sc00207.1.g00080.1.sm.mkhc

RNA processing > messenger ribonucleoparticle (mRNP) export (32):
- Zjn_sc00003.1.g14510.1.sm.mkhc
- Zjn_sc00004.1.g13110.1.sm.mkhc
- Zjn_sc00022.1.g00060.1.sm.mkhc
- Zjn_sc00012.1.g00140.1.am.mkhc
- Zjn_sc00206.1.g00100.1.am.mk
- Zjn_sc00154.1.g00300.1.am.mkhc
- Zjn_sc00115.1.g00710.1.am.mkhc
- Zjn_sc00002.1.g06140.1.sm.mkhc
- Zjn_sc00012.1.g06530.1.sm.mkhc
- Zjn_sc00023.1.g06230.1.sm.mkhc
- Zjn_sc00002.1.g05755.1.br
- Zjn_sc00007.1.g03730.1.am.mkhc
- Zjn_sc00017.1.g01570.1.am.mkhc
- Zjn_sc00027.1.g00150.1.sm.mkhc
- Zjn_sc00002.1.g17250.1.am.mkhc
- Zjn_sc00134.1.g00190.1.am.mkhc
- Zjn_sc00002.1.g13960.1.sm.mkhc
- Zjn_sc00002.1.g05750.1.sm.mkhc
- Zjn_sc00025.1.g04360.1.am.mkhc
- Zjn_sc00091.1.g01080.1.sm.mkhc
- Zjn_sc00003.1.g11860.1.sm.mkhc
- Zjn_sc00002.1.g16590.1.sm.mkhc
- Zjn_sc00066.1.g00140.1.sm.mkhc
- Zjn_sc03113.1.g00010.1.am.mk
- Zjn_sc00043.1.g02720.1.sm.mk
- Zjn_sc00009.1.g02850.1.am.mkhc
- Zjn_sc00138.1.g01110.1.am.mkhc
- Zjn_sc00001.1.g03500.1.sm.mkhc
- Zjn_sc00030.1.g00590.1.sm.mkhc
- Zjn_sc00026.1.g00740.1.sm.mkhc
- Zjn_sc00018.1.g06500.1.sm.mkhc
- Zjn_sc00003.1.g04660.1.am.mkhc

RNA processing > organelle machinery (67):
- Zjn_sc00001.1.g01130.1.sm.mk
- Zjn_sc00001.1.g02920.1.sm.mkhc
- Zjn_sc00001.1.g07470.1.sm.mkhc
- Zjn_sc00003.1.g08100.1.am.mk
- Zjn_sc00003.1.g10910.1.sm.mkhc
- Zjn_sc00004.1.g01650.1.sm.mk
- Zjn_sc00004.1.g09170.1.am.mkhc
- Zjn_sc00005.1.g03120.1.sm.mkhc
- Zjn_sc00005.1.g03130.1.sm.mkhc
- Zjn_sc00006.1.g00080.1.sm.mk
- Zjn_sc00006.1.g01340.1.sm.mkhc
- Zjn_sc00006.1.g02750.1.cf.mkhc
- Zjn_sc00007.1.g05890.1.sm.mkhc
- Zjn_sc00007.1.g12250.1.sm.mk
- Zjn_sc00008.1.g01770.1.sm.mk
- Zjn_sc00009.1.g07050.1.am.mkhc
- Zjn_sc00009.1.g08710.1.sm.mkhc
- Zjn_sc00009.1.g08990.1.sm.mk
- Zjn_sc00011.1.g02770.1.am.mkhc
- Zjn_sc00011.1.g05460.1.am.mk
- Zjn_sc00011.1.g07640.1.am.mkhc
- Zjn_sc00012.1.g03160.1.sm.mkhc
- Zjn_sc00013.1.g01800.1.sm.mkhc
- Zjn_sc00013.1.g06430.1.am.mk
- Zjn_sc00013.1.g09110.1.sm.mkhc
- Zjn_sc00013.1.g10420.1.sm.mk
- Zjn_sc00015.1.g00520.1.am.mkhc
- Zjn_sc00015.1.g06650.1.sm.mkhc
- Zjn_sc00017.1.g03790.1.sm.mkhc
- Zjn_sc00022.1.g01850.1.am.mkhc
- Zjn_sc00022.1.g04150.1.sm.mk
- Zjn_sc00023.1.g03250.1.sm.mkhc
- Zjn_sc00025.1.g01240.1.am.mk
- Zjn_sc00026.1.g02180.1.sm.mkhc
- Zjn_sc00027.1.g01290.1.am.mk
- Zjn_sc00029.1.g05310.1.sm.mkhc
- Zjn_sc00031.1.g01800.1.am.mk
- Zjn_sc00033.1.g00290.1.cf.mkhc
- Zjn_sc00034.1.g03330.1.sm.mkhc
- Zjn_sc00035.1.g01470.1.sm.mkhc
- Zjn_sc00038.1.g00260.1.am.mkhc
- Zjn_sc00039.1.g03490.1.sm.mkhc
- Zjn_sc00040.1.g02940.1.sm.mk
- Zjn_sc00041.1.g01670.1.sm.mkhc
- Zjn_sc00044.1.g02750.1.sm.mkhc
- Zjn_sc00047.1.g02520.1.sm.mk
- Zjn_sc00051.1.g01590.1.am.mkhc
- Zjn_sc00053.1.g01470.1.sm.mkhc
- Zjn_sc00055.1.g01500.1.sm.mkhc
- Zjn_sc00056.1.g00940.1.am.mk
- Zjn_sc00067.1.g00200.1.sm.mk
- Zjn_sc00067.1.g01700.1.am.mkhc
- Zjn_sc00068.1.g00050.1.sm.mk
- Zjn_sc00078.1.g00770.1.am.mk
- Zjn_sc00078.1.g01710.1.am.mkhc
- Zjn_sc00085.1.g00290.1.sm.mkhc
- Zjn_sc00096.1.g02090.1.am.mkhc
- Zjn_sc00099.1.g00250.1.sm.mkhc
- Zjn_sc00120.1.g00160.1.sm.mk
- Zjn_sc00122.1.g00610.1.sm.mk
- Zjn_sc00135.1.g00030.1.am.mkhc
- Zjn_sc00141.1.g00620.1.am.mkhc
- Zjn_sc00186.1.g00090.1.sm.mkhc
- Zjn_sc00196.1.g00030.1.sm.mkhc
- Zjn_sc00207.1.g00090.1.am.mkhc
- Zjn_sc00246.1.g00040.1.sm.mk
- Zjn_sc00551.1.g00010.1.sm.mkhc

RNA processing > pre-mRNA splicing (151):
Zjn_sc00001.1.g02230.1.am.mkhc, Zjn_sc00001.1.g11580.1.am.mkhc, Zjn_sc00002.1.g03050.1.am.mkhc, Zjn_sc00002.1.g07160.1.sm.mkhc, Zjn_sc00002.1.g07330.1.am.mkhc, Zjn_sc00002.1.g07830.1.es.mkhc, Zjn_sc00002.1.g08780.1.sm.mkhc, Zjn_sc00002.1.g10700.1.am.mkhc, Zjn_sc00002.1.g16950.1.sm.mkhc, Zjn_sc00003.1.g01780.1.sm.mkhc, Zjn_sc00003.1.g01900.1.am.mkhc, Zjn_sc00003.1.g05730.1.sm.mkhc, Zjn_sc00003.1.g05920.1.sm.mkhc, Zjn_sc00003.1.g06700.1.sm.mkhc, Zjn_sc00003.1.g06720.1.sm.mkhc, Zjn_sc00003.1.g08260.1.sm.mkhc, Zjn_sc00003.1.g08500.1.sm.mkhc, Zjn_sc00004.1.g01480.1.sm.mkhc, Zjn_sc00004.1.g02620.1.sm.mkhc, Zjn_sc00004.1.g04270.1.am.mk, Zjn_sc00004.1.g04600.1.sm.mkhc, Zjn_sc00004.1.g06930.1.am.mkhc, Zjn_sc00005.1.g01770.1.am.mkhc, Zjn_sc00005.1.g03150.1.am.mkhc, Zjn_sc00005.1.g09140.1.sm.mkhc,
Zjn_sc00006.1.g05230.1.sm.mkhc, Zjn_sc00006.1.g06140.1.sm.mkhc, Zjn_sc00006.1.g06180.1.sm.mkhc, Zjn_sc00007.1.g04050.1.am.mk, Zjn_sc00008.1.g01010.1.sm.mkhc, Zjn_sc00008.1.g02140.1.sm.mkhc, Zjn_sc00008.1.g03700.1.am.mk, Zjn_sc00009.1.g05350.1.sm.mkhc, Zjn_sc00009.1.g05910.1.sm.mkhc, Zjn_sc00009.1.g08420.1.sm.mkhc, Zjn_sc00009.1.g10720.1.sm.mkhc, Zjn_sc00010.1.g00270.1.sm.mkhc, Zjn_sc00010.1.g00870.1.sm.mkhc, Zjn_sc00010.1.g01960.1.am.mkhc, Zjn_sc00011.1.g00180.1.sm.mkhc, Zjn_sc00012.1.g00140.1.am.mkhc, Zjn_sc00012.1.g01510.1.cf.mkhc, Zjn_sc00012.1.g10260.1.am.mk, Zjn_sc00012.1.g10320.1.am.mkhc, Zjn_sc00013.1.g01770.1.sm.mk, Zjn_sc00013.1.g10320.1.sm.mk, Zjn_sc00014.1.g02560.1.sm.mkhc, Zjn_sc00014.1.g08210.1.sm.mk, Zjn_sc00014.1.g09790.1.sm.mkhc, Zjn_sc00014.1.g10120.1.sm.mkhc,
Zjn_sc00014.1.g10260.1.sm.mk, Zjn_sc00015.1.g07280.1.sm.mkhc, Zjn_sc00016.1.g04050.1.sm.mkhc, Zjn_sc00016.1.g05670.1.am.mkhc, Zjn_sc00016.1.g05680.1.am.mkhc, Zjn_sc00017.1.g00910.1.am.mkhc, Zjn_sc00017.1.g01280.1.sm.mkhc, Zjn_sc00017.1.g01980.1.am.mkhc, Zjn_sc00017.1.g05735.1.br, Zjn_sc00017.1.g06550.1.sm.mkhc, Zjn_sc00017.1.g06660.1.sm.mkhc, Zjn_sc00017.1.g07570.1.sm.mkhc, Zjn_sc00020.1.g04710.1.sm.mkhc, Zjn_sc00021.1.g00210.1.sm.mkhc, Zjn_sc00022.1.g00470.1.am.mk, Zjn_sc00022.1.g02540.1.sm.mkhc, Zjn_sc00023.1.g05710.1.sm.mkhc, Zjn_sc00024.1.g00760.1.am.mk, Zjn_sc00024.1.g01080.1.sm.mkhc, Zjn_sc00025.1.g00380.1.sm.mkhc, Zjn_sc00025.1.g04380.1.am.mkhc, Zjn_sc00026.1.g02870.1.am.mkhc, Zjn_sc00026.1.g02920.1.sm.mkhc, Zjn_sc00026.1.g03000.1.sm.mkhc, Zjn_sc00027.1.g00110.1.sm.mkhc,
Zjn_sc00028.1.g02820.1.sm.mkhc, Zjn_sc00029.1.g01390.1.am.mkhc, Zjn_sc00029.1.g02430.1.sm.mkhc, Zjn_sc00030.1.g03340.1.sm.mk, Zjn_sc00034.1.g05880.1.sm.mkhc, Zjn_sc00034.1.g06300.1.am.mkhc, Zjn_sc00037.1.g02090.1.sm.mkhc, Zjn_sc00037.1.g02250.1.sm.mk, Zjn_sc00037.1.g04820.1.am.mk, Zjn_sc00037.1.g05740.1.sm.mkhc, Zjn_sc00040.1.g00940.1.sm.mkhc, Zjn_sc00040.1.g03510.1.am.mkhc, Zjn_sc00042.1.g00060.1.sm.mkhc, Zjn_sc00043.1.g01650.1.sm.mk, Zjn_sc00043.1.g01900.1.am.mkhc, Zjn_sc00043.1.g02300.1.sm.mkhc, Zjn_sc00043.1.g04510.1.sm.mkhc, Zjn_sc00044.1.g01460.1.sm.mkhc, Zjn_sc00045.1.g04390.1.am.mkhc, Zjn_sc00045.1.g04890.1.am.mkhc, Zjn_sc00047.1.g01300.1.sm.mkhc, Zjn_sc00048.1.g00600.1.sm.mk, Zjn_sc00049.1.g01420.1.sm.mkhc, Zjn_sc00049.1.g01560.1.sm.mkhc, Zjn_sc00049.1.g02470.1.sm.mkhc,
Zjn_sc00049.1.g04590.1.sm.mkhc, Zjn_sc00051.1.g01650.1.am.mkhc, Zjn_sc00056.1.g00060.1.sm.mkhc, Zjn_sc00056.1.g02490.1.sm.mkhc, Zjn_sc00056.1.g04510.1.am.mkhc, Zjn_sc00057.1.g00790.1.sm.mkhc, Zjn_sc00060.1.g00820.1.am.mkhc, Zjn_sc00063.1.g01570.1.cf-es.mkhc, Zjn_sc00063.1.g02020.1.sm.mkhc, Zjn_sc00063.1.g02250.1.sm.mkhc, Zjn_sc00063.1.g03040.1.sm.mkhc, Zjn_sc00067.1.g03460.1.am.mkhc, Zjn_sc00068.1.g01480.1.am.mkhc, Zjn_sc00068.1.g02760.1.am.mkhc, Zjn_sc00068.1.g03810.1.sm.mkhc, Zjn_sc00069.1.g00120.1.sm.mkhc, Zjn_sc00069.1.g03230.1.sm.mkhc, Zjn_sc00071.1.g00420.1.am.mkhc, Zjn_sc00071.1.g02010.1.am.mkhc, Zjn_sc00071.1.g02250.1.am.mkhc, Zjn_sc00078.1.g02540.1.sm.mkhc, Zjn_sc00082.1.g00650.1.sm.mk, Zjn_sc00082.1.g00680.1.sm.mkhc, Zjn_sc00086.1.g00670.1.sm.mk, Zjn_sc00091.1.g00680.1.am.mkhc,
Zjn_sc00091.1.g01450.1.sm.mkhc, Zjn_sc00093.1.g01170.1.sm.mkhc, Zjn_sc00096.1.g01310.1.sm.mkhc, Zjn_sc00097.1.g01740.1.am.mkhc, Zjn_sc00099.1.g00650.1.am.mkhc, Zjn_sc00103.1.g00370.1.sm.mkhc, Zjn_sc00103.1.g00810.1.am.mkhc, Zjn_sc00105.1.g01410.1.am.mk, Zjn_sc00111.1.g00380.1.sm.mkhc, Zjn_sc00115.1.g00720.1.sm.mkhc, Zjn_sc00117.1.g00500.1.sm.mkhc, Zjn_sc00134.1.g00310.1.sm.mkhc, Zjn_sc00137.1.g00250.1.sm.mkhc, Zjn_sc00138.1.g00640.1.sm.mkhc, Zjn_sc00138.1.g01120.1.sm.mkhc, Zjn_sc00141.1.g00420.1.sm.mkhc, Zjn_sc00145.1.g00390.1.sm.mk, Zjn_sc00147.1.g00570.1.am.mkhc, Zjn_sc00152.1.g00130.1.sm.mkhc, Zjn_sc00152.1.g00850.1.am.mkhc, Zjn_sc00155.1.g00230.1.am.mk, Zjn_sc00176.1.g00070.1.sm.mkhc, Zjn_sc00192.1.g00170.1.sm.mkhc, Zjn_sc00200.1.g00230.1.am.mkhc, Zjn_sc00228.1.g00090.1.sm.mkhc,
Zjn_sc03097.1.g00010.1.am.mk

RNA processing > RNA 3'-end processing (29):
- Zjn_sc00004.1.g00080.1.sm.mkhc
- Zjn_sc00004.1.g13820.1.sm.mkhc
- Zjn_sc00005.1.g08370.1.am.mk
- Zjn_sc00007.1.g04120.1.sm.mkhc
- Zjn_sc00008.1.g02540.1.am.mkhc
- Zjn_sc00008.1.g07220.1.am.mkhc
- Zjn_sc00012.1.g09040.1.sm.mkhc
- Zjn_sc00013.1.g10310.1.am.mkhc
- Zjn_sc00014.1.g10220.1.am.mkhc
- Zjn_sc00015.1.g00290.1.sm.mkhc
- Zjn_sc00015.1.g04580.1.sm.mkhc
- Zjn_sc00023.1.g06820.1.am.mkhc
- Zjn_sc00027.1.g04910.1.sm.mkhc
- Zjn_sc00029.1.g03120.1.am.mkhc
- Zjn_sc00031.1.g01920.1.sm.mk
- Zjn_sc00031.1.g02060.1.sm.mk
- Zjn_sc00034.1.g03720.1.sm.mkhc
- Zjn_sc00041.1.g00980.1.am.mkhc
- Zjn_sc00041.1.g01270.1.am.mkhc
- Zjn_sc00047.1.g02500.1.sm.mkhc
- Zjn_sc00049.1.g04090.1.sm.mkhc
- Zjn_sc00063.1.g00530.1.am.mk
- Zjn_sc00063.1.g00540.1.sm.mkhc
- Zjn_sc00075.1.g00180.1.sm.mkhc
- Zjn_sc00097.1.g01060.1.sm.mkhc
- Zjn_sc00112.1.g00370.1.am.mk
- Zjn_sc00210.1.g00040.1.am.mk
- Zjn_sc00219.1.g00130.1.am.mkhc
- Zjn_sc01682.1.g00010.1.cf.mkhc

RNA processing > RNA surveillance (38):
Zjn_sc00093.1.g01700.1.sm.mkhc, Zjn_sc00067.1.g00220.1.sm.mkhc, Zjn_sc00058.1.g00400.1.am.mk, Zjn_sc00144.1.g00360.1.sm.mkhc, Zjn_sc00025.1.g02530.1.sm.mkhc, Zjn_sc00019.1.g03670.1.sm.mkhc, Zjn_sc00067.1.g01080.1.sm.mkhc, Zjn_sc00007.1.g01010.1.sm.mk, Zjn_sc00108.1.g00350.1.am.mkhc, Zjn_sc00007.1.g01620.1.sm.mkhc, Zjn_sc00040.1.g01040.1.sm.mkhc, Zjn_sc00065.1.g01160.1.sm.mkhc, Zjn_sc00100.1.g00750.1.am.mkhc, Zjn_sc00097.1.g01430.1.sm.mk, Zjn_sc00096.1.g00690.1.am.mkhc, Zjn_sc00056.1.g02550.1.sm.mkhc, Zjn_sc00102.1.g00160.1.am.mkhc, Zjn_sc00043.1.g00740.1.sm.mkhc, Zjn_sc00053.1.g01460.1.am.mkhc, Zjn_sc00065.1.g00610.1.am.mkhc, Zjn_sc00020.1.g01220.1.sm.mkhc, Zjn_sc00027.1.g06430.1.sm.mkhc, Zjn_sc00066.1.g02640.1.cf-es.mkhc, Zjn_sc00147.1.g00260.1.sm.mkhc, Zjn_sc00012.1.g10050.1.sm.mkhc,
Zjn_sc00036.1.g00050.1.sm.mkhc, Zjn_sc00013.1.g10360.1.sm.mkhc, Zjn_sc00022.1.g02740.1.sm.mkhc, Zjn_sc00780.1.g00010.1.sm.mkhc, Zjn_sc00053.1.g02040.1.am.mkhc, Zjn_sc00027.1.g01720.1.sm.mkhc, Zjn_sc00008.1.g04530.1.sm.mkhc, Zjn_sc00007.1.g06390.1.am.mkhc, Zjn_sc00004.1.g05470.1.sm.mkhc, Zjn_sc00012.1.g04810.1.sm.mkhc, Zjn_sc00967.1.g00010.1.am.mk, Zjn_sc00012.1.g08770.1.sm.mkhc, Zjn_sc00092.1.g00120.1.es.mkhc

RNA processing > RNA modification (82):
- Zjn_sc00001.1.g03270.1.sm.mk
- Zjn_sc00002.1.g01960.1.sm.mkhc
- Zjn_sc00002.1.g05320.1.am.mkhc
- Zjn_sc00002.1.g13940.1.sm.mkhc
- Zjn_sc00002.1.g17150.1.sm.mkhc
- Zjn_sc00002.1.g17630.1.am.mkhc
- Zjn_sc00003.1.g08980.1.es.mkhc
- Zjn_sc00003.1.g11840.1.sm.mkhc
- Zjn_sc00004.1.g12120.1.am.mkhc
- Zjn_sc00006.1.g03100.1.sm.mkhc
- Zjn_sc00006.1.g06690.1.am.mkhc
- Zjn_sc00006.1.g07700.1.am.mkhc
- Zjn_sc00007.1.g03900.1.sm.mkhc
- Zjn_sc00007.1.g04590.1.sm.mkhc
- Zjn_sc00007.1.g09730.1.am.mkhc
- Zjn_sc00008.1.g03270.1.sm.mkhc
- Zjn_sc00009.1.g03800.1.sm.mkhc
- Zjn_sc00009.1.g10750.1.sm.mkhc
- Zjn_sc00011.1.g04140.1.am.mkhc
- Zjn_sc00012.1.g09630.1.sm.mkhc
- Zjn_sc00013.1.g09240.1.am.mkhc
- Zjn_sc00014.1.g03960.1.sm.mkhc
- Zjn_sc00014.1.g04110.1.sm.mkhc
- Zjn_sc00015.1.g01810.1.sm.mkhc
- Zjn_sc00015.1.g06500.1.am.mkhc
- Zjn_sc00016.1.g02850.1.sm.mkhc
- Zjn_sc00017.1.g04860.1.sm.mkhc
- Zjn_sc00017.1.g06180.1.am.mkhc
- Zjn_sc00018.1.g05070.1.sm.mkhc
- Zjn_sc00020.1.g00980.1.sm.mkhc
- Zjn_sc00020.1.g01530.1.sm.mk
- Zjn_sc00022.1.g01120.1.sm.mkhc
- Zjn_sc00022.1.g02660.1.sm.mkhc
- Zjn_sc00023.1.g00030.1.am.mkhc
- Zjn_sc00027.1.g03520.1.am.mkhc
- Zjn_sc00027.1.g05230.1.am.mkhc
- Zjn_sc00030.1.g03150.1.sm.mkhc
- Zjn_sc00033.1.g01640.1.sm.mkhc
- Zjn_sc00033.1.g02190.1.am.mkhc
- Zjn_sc00037.1.g03820.1.sm.mkhc
- Zjn_sc00038.1.g02060.1.sm.mk
- Zjn_sc00038.1.g03330.1.sm.mkhc
- Zjn_sc00041.1.g00050.1.am.mk
- Zjn_sc00044.1.g02180.1.sm.mkhc
- Zjn_sc00044.1.g02680.1.am.mkhc
- Zjn_sc00044.1.g02690.1.sm.mk
- Zjn_sc00044.1.g02780.1.sm.mk
- Zjn_sc00046.1.g00990.1.sm.mkhc
- Zjn_sc00049.1.g00060.1.sm.mkhc
- Zjn_sc00049.1.g02380.1.sm.mkhc
- Zjn_sc00049.1.g04850.1.am.mkhc
- Zjn_sc00050.1.g00610.1.sm.mkhc
- Zjn_sc00050.1.g00630.1.am.mk
- Zjn_sc00057.1.g00590.1.sm.mkhc
- Zjn_sc00057.1.g01330.1.sm.mkhc
- Zjn_sc00066.1.g01530.1.sm.mkhc
- Zjn_sc00068.1.g02960.1.sm.mkhc
- Zjn_sc00068.1.g03230.1.am.mkhc
- Zjn_sc00078.1.g00780.1.am.mk
- Zjn_sc00078.1.g00790.1.am.mkhc
- Zjn_sc00078.1.g03050.1.sm.mkhc
- Zjn_sc00085.1.g00530.1.sm.mkhc
- Zjn_sc00086.1.g00560.1.am.mk
- Zjn_sc00087.1.g00240.1.sm.mkhc
- Zjn_sc00088.1.g01650.1.sm.mkhc
- Zjn_sc00101.1.g00290.1.sm.mkhc
- Zjn_sc00104.1.g00360.1.am.mkhc
- Zjn_sc00105.1.g01510.1.sm.mkhc
- Zjn_sc00108.1.g00870.1.am.mk
- Zjn_sc00108.1.g00930.1.sm.mkhc
- Zjn_sc00115.1.g00330.1.sm.mkhc
- Zjn_sc00124.1.g00190.1.sm.mkhc
- Zjn_sc00124.1.g00200.1.am.mkhc
- Zjn_sc00142.1.g00480.1.sm.mkhc
- Zjn_sc00143.1.g00160.1.am.mkhc
- Zjn_sc00163.1.g00100.1.sm.mkhc
- Zjn_sc00183.1.g00130.1.sm.mkhc
- Zjn_sc00187.1.g00110.1.sm.mkhc
- Zjn_sc00851.1.g00020.1.sm.mkhc
- Zjn_sc01005.1.g00010.1.sm.mkhc
- Zjn_sc01038.1.g00010.1.sm.mk
- Zjn_sc02329.1.g00010.1.am.mkhc

RNA processing > ribonuclease activities (22):
- Zjn_sc00001.1.g02670.1.sm.mkhc
- Zjn_sc00008.1.g09700.1.sm.mkhc
- Zjn_sc00013.1.g03640.1.sm.mkhc
- Zjn_sc00014.1.g03310.1.sm.mkhc
- Zjn_sc00018.1.g02210.1.sm.mkhc
- Zjn_sc00023.1.g07370.1.sm.mkhc
- Zjn_sc00024.1.g00230.1.sm.mkhc
- Zjn_sc00025.1.g04780.1.sm.mkhc
- Zjn_sc00026.1.g00330.1.sm.mkhc
- Zjn_sc00031.1.g01910.1.am.mkhc
- Zjn_sc00034.1.g00360.1.am.mk
- Zjn_sc00043.1.g04750.1.sm.mkhc
- Zjn_sc00044.1.g03100.1.sm.mkhc
- Zjn_sc00047.1.g01040.1.sm.mk
- Zjn_sc00050.1.g00300.1.sm.mkhc
- Zjn_sc00058.1.g02780.1.sm.mkhc
- Zjn_sc00086.1.g01100.1.sm.mk
- Zjn_sc00094.1.g01190.1.sm.mkhc
- Zjn_sc00122.1.g00090.1.am.mkhc
- Zjn_sc00159.1.g00010.1.sm.mkhc
- Zjn_sc00171.1.g00250.1.sm.mkhc
- Zjn_sc00205.1.g00360.1.sm.mkhc

RNA processing > RNA chaperone activities (4):
- Zjn_sc00017.1.g00940.1.sm.mkhc
- Zjn_sc00017.1.g06090.1.am.mk
- Zjn_sc00020.1.g04140.1.am.mk
- Zjn_sc00056.1.g01450.1.am.mkhc

RNA processing > mRNA sequestration (38):
Zjn_sc00016.1.g05250.1.am.mk Zjn_sc00017.1.g04490.1.sm.mkhc Zjn_sc00014.1.g00990.1.sm.mk Zjn_sc00097.1.g01670.1.sm.mkhc Zjn_sc00096.1.g01550.1.sm.mkhc Zjn_sc00015.1.g05900.1.sm.mkhc Zjn_sc00017.1.g05180.1.sm.mkhc Zjn_sc00027.1.g04030.1.am.mk Zjn_sc00023.1.g03750.1.sm.mkhc Zjn_sc00112.1.g00410.1.sm.mkhc Zjn_sc00020.1.g02340.1.sm.mkhc Zjn_sc00010.1.g01810.1.sm.mkhc Zjn_sc00020.1.g03130.1.am.mkhc Zjn_sc00044.1.g01170.1.sm.mk Zjn_sc00013.1.g01110.1.am.mk Zjn_sc00090.1.g01520.1.sm.mkhc Zjn_sc00016.1.g02800.1.sm.mk Zjn_sc00006.1.g02000.1.sm.mkhc Zjn_sc00006.1.g06970.1.sm.mk Zjn_sc00001.1.g01440.1.am.mk Zjn_sc00012.1.g03460.1.am.mk Zjn_sc00129.1.g00690.1.sm.mk Zjn_sc00006.1.g07010.1.sm.mk Zjn_sc00002.1.g12930.1.sm.mkhc Zjn_sc00004.1.g10550.1.sm.mkhc
Zjn_sc00035.1.g01570.1.am.mk Zjn_sc00028.1.g02650.1.am.mkhc Zjn_sc00113.1.g00520.1.sm.mk Zjn_sc13070.1.g00030.1.sm.mk Zjn_sc00011.1.g07210.1.am.mk Zjn_sc00080.1.g01090.1.am.mkhc Zjn_sc00024.1.g02880.1.sm.mk Zjn_sc00162.1.g00150.1.sm.mkhc Zjn_sc00009.1.g00710.1.sm.mkhc Zjn_sc00038.1.g01060.1.am.mk Zjn_sc02187.1.g00020.1.am.mk Zjn_sc00038.1.g00120.1.sm.mk Zjn_sc00018.1.g03290.1.sm.mkhc

RNA processing > mRNA silencing (21):
Zjn_sc00152.1.g00790.1.sm.mkhc Zjn_sc00015.1.g06040.1.sm.mkhc Zjn_sc00068.1.g02110.1.sm.mkhc Zjn_sc00009.1.g06830.1.am.mkhc Zjn_sc00009.1.g08690.1.sm.mkhc Zjn_sc00003.1.g10155.1.br Zjn_sc00003.1.g10150.1.sm.mkhc Zjn_sc00112.1.g01000.1.sm.mk Zjn_sc00136.1.g00020.1.sm.mkhc Zjn_sc00035.1.g01440.1.sm.mkhc Zjn_sc00057.1.g01600.1.sm.mkhc Zjn_sc00030.1.g03420.1.sm.mkhc Zjn_sc00008.1.g01500.1.sm.mkhc Zjn_sc00028.1.g04190.1.am.mkhc Zjn_sc00054.1.g01330.1.am.mkhc Zjn_sc00115.1.g00200.1.sm.mkhc Zjn_sc00004.1.g00250.1.sm.mkhc Zjn_sc00031.1.g00320.1.sm.mkhc Zjn_sc00049.1.g03980.1.sm.mkhc Zjn_sc00040.1.g05060.1.sm.mkhc Zjn_sc00027.1.g06410.1.am.mkhc
